N-acetylmuramate degradation in Succiniclasticum ruminis DSM 9236

Class: Amino-sugar metabolism. Proteins placed by automatic annotation (unreviewed entries).

Member: N-acetylmuramic acid 6-phosphate etherase (EC 4.2.1.126). Genes: murQ (SAMN05216245_11436, A0A1I2CS81)
  N-acetyl-D-muramate 6-phosphate + H2O = N-acetyl-D-glucosamine 6-phosphate + (R)-lactate [RHEA:26410]
